One subsystem of Gut microbiome atlas model msp_1282, a genome-scale metabolic model of unclassified Oscillibacter (metagenomic species pangenome msp_1282): 3 reactions.
The model file names no subsystems; reactions are grouped by the subsystem or pathway that their identifiers have in BiGG, VMH, KEGG or MetaCyc, so a group may be only a fragment of its pathway.

reaction | equation | compartment | EC | gene rule | PMID
Propanoyl-CoA:carbon-dioxide ligase (ADP-forming) | ATP + Propionyl-CoA + H2CO3 -> ADP + Phosphate + H+ + D-methylmalonyl-CoA | cytosol | 6.4.1.3 | - | -
(S)-3-Hydroxy-3-methylglutaryl-CoA hydro-lyase | HMG-CoA <-> H2O + 3-Methylglutaconyl-CoA | cytosol | 4.2.1.18 | - | -
(S)-Methylmalonate semialdehyde:NAD+ oxidoreductase | H2O + NAD + 3-Oxo-2-methylpropanoate -> NADH + 2 H+ + Methylmalonate | cytosol | 1.2.1.3 | - | -

Subsystem: Valine, leucine and isoleucine degradation